Protein glycosylation in Elaeophora elaphi

Class: Protein modification. Proteins placed by automatic annotation (unreviewed entries).

Member: alpha-1,3-mannosyl-glycoprotein 2-beta-N-acetylglucosaminyltransferase (EC 2.4.1.101). Genes: A0A0R3RG53, A0A0R3RQL4, A0A0R3RST4
  N(4)-(alpha-D-Man-(1->3)-[alpha-D-Man-(1->3)-[alpha-D-Man-(1->6)]-alpha-D-Man-(1->6)]-beta-D-Man-(1->4)-beta-D-GlcNAc-(1->4)-beta-D-GlcNAc)-L-asparaginyl-[protein] (N-glucan mannose isomer 5A1,2) + UDP-N-acetyl-alpha-D-glucosamine = N(4)-{beta-D-GlcNAc-(1->2)-alpha-D-Man-(1->3)-[alpha-D-Man-(1->3)-[alpha-D-Man-(1->6)]-alpha-D-Man-(1->6)]-beta-D-Man-(1->4)-beta-D-GlcNAc-(1->4)-beta-D-GlcNAc}-L-asparaginyl-[protein] + UDP + H(+) [RHEA:11456]
Member: alpha-1,6-mannosyl-glycoprotein 2-beta-N-acetylglucosaminyltransferase (EC 2.4.1.143). Genes: A0A0R3RM30
  an N(4)-{beta-D-GlcNAc-(1->2)-alpha-D-Man-(1->3)-[alpha-D-Man-(1->6)]-beta-D-Man-(1->4)-beta-D-GlcNAc-(1->4)-beta-D-GlcNAc}-L-asparaginyl-[protein] + UDP-N-acetyl-alpha-D-glucosamine = N(4)-{beta-D-GlcNAc-(1->2)-alpha-D-Man-(1->3)-[beta-D-GlcNAc-(1->2)-alpha-D-Man-(1->6)]-beta-D-Man-(1->4)-beta-D-GlcNAc-(1->4)-beta-D-GlcNAc}-L-asparaginyl-[protein] + UDP + H(+) [RHEA:12941]
Member: UDP-N-acetylglucosamine--dolichyl-phosphate N-acetylglucosaminephosphotransferase (EC 2.7.8.15). Genes: A0A0R3S1A2
  a di-trans,poly-cis-dolichyl phosphate + UDP-N-acetyl-alpha-D-glucosamine = an N-acetyl-alpha-D-glucosaminyl-diphospho-di-trans,poly-cis-dolichol + UMP [RHEA:13289]
Member: alpha-1,6-mannosyl-glycoprotein 6-beta-N-acetylglucosaminyltransferase (EC 2.4.1.155). Genes: A0A0R3RJX4
  N(4)-{beta-D-GlcNAc-(1->2)-[beta-D-GlcNAc-(1->4)]-alpha-D-Man-(1->3)-[beta-D-GlcNAc-(1->2)-alpha-D-Man-(1->6)]-beta-D-Man-(1->4)-beta-D-GlcNAc-(1->4)-beta-D-GlcNAc}-L-asparaginyl-[protein] + UDP-N-acetyl-alpha-D-glucosamine = N(4)-{beta-D-GlcNAc-(1->2)-[beta-D-GlcNAc-(1->4)]-alpha-D-Man-(1->3)-[beta-D-GlcNAc-(1->2)-[beta-D-GlcNAc-(1->6)]-alpha-D-Man-(1->6)]-beta-D-Man-(1->4)-beta-D-GlcNAc-(1->4)-beta-D-GlcNAc}-L-asparaginyl-[protein] + UDP + H(+) [RHEA:16921]
Member: dolichyl-phosphate beta-D-mannosyltransferase (EC 2.4.1.83). Genes: A0A0R3RPH8
  a di-trans,poly-cis-dolichyl phosphate + GDP-alpha-D-mannose = a di-trans,poly-cis-dolichyl beta-D-mannosyl phosphate + GDP [RHEA:21184]
Member: dolichyl-diphosphooligosaccharide--protein glycotransferase (EC 2.4.99.18). Genes: A0A0R3RI18, A0A158Q7V4
  a di-trans,poly-cis-dolichyl diphosphooligosaccharide + L-asparaginyl-[protein] = N(4)-(oligosaccharide-(1->4)-N-acetyl-beta-D-glucosaminyl-(1->4)-N-acetyl-beta-D-glucosaminyl)-L-asparaginyl-[protein] + a di-trans,poly-cis-dolichyl diphosphate + H(+) [RHEA:22980]
Member: galactosylgalactosylxylosylprotein 3-beta-glucuronosyltransferase (EC 2.4.1.135). Genes: A0A0R3RPK5, A0A0R3RWP0, A0A0R3RWP5
  3-O-(beta-D-galactosyl-(1->3)-beta-D-galactosyl-(1->4)-beta-D-xylosyl)-L-seryl-[protein] + UDP-alpha-D-glucuronate = 3-O-(beta-D-GlcA-(1->3)-beta-D-Gal-(1->3)-beta-D-Gal-(1->4)-beta-D-Xyl)-L-seryl-[protein] + UDP + H(+) [RHEA:24168]
Member: GDP-Man:Man1GlcNAc2-PP-dolichol alpha-1,3-mannosyltransferase (EC 2.4.1.132); GDP-Man:Man2GlcNAc2-PP-dolichol alpha-1,6-mannosyltransferase (EC 2.4.1.257). Genes: A0A0R3RXD4, A0A158Q7S6
  a beta-D-Man-(1->4)-beta-D-GlcNAc-(1->4)-alpha-D-GlcNAc-diphospho-di-trans,poly-cis-dolichol + GDP-alpha-D-mannose = an alpha-D-Man-(1->3)-beta-D-Man-(1->4)-beta-D-GlcNAc-(1->4)-alpha-D-GlcNAc-diphospho-di-trans,poly-cis-dolichol + GDP + H(+) [RHEA:29515]
  an alpha-D-Man-(1->3)-beta-D-Man-(1->4)-beta-D-GlcNAc-(1->4)-alpha-D-GlcNAc-diphospho-di-trans,poly-cis-dolichol + GDP-alpha-D-mannose = an alpha-D-Man-(1->3)-[alpha-D-Man-(1->6)]-beta-D-Man-(1->4)-beta-D-GlcNAc-(1->4)-alpha-D-GlcNAc-diphospho-di-trans,poly-cis-dolichol + GDP + H(+) [RHEA:29519]
Member: GDP-Man:Man3GlcNAc2-PP-dolichol alpha-1,2-mannosyltransferase (EC 2.4.1.131). Genes: A0A0R3RPA3
  an alpha-D-Man-(1->3)-[alpha-D-Man-(1->6)]-beta-D-Man-(1->4)-beta-D-GlcNAc-(1->4)-alpha-D-GlcNAc-diphospho-di-trans,poly-cis-dolichol + 2 GDP-alpha-D-mannose = an alpha-D-Man-(1->2)-alpha-D-Man-(1->2)-alpha-D-Man-(1->3)-[alpha-D-Man-(1->6)]-beta-D-Man-(1->4)-beta-D-GlcNAc-(1->4)-alpha-D-GlcNAc-diphospho-di-trans,poly-cis-dolichol + 2 GDP + 2 H(+) [RHEA:29523]
Member: polypeptide N-acetylgalactosaminyltransferase (EC 2.4.1.41). Genes: A0A0R3RMX7
  L-threonyl-[protein] + UDP-N-acetyl-alpha-D-galactosamine = a 3-O-[N-acetyl-alpha-D-galactosaminyl]-L-threonyl-[protein] + UDP + H(+) [RHEA:52424]
  L-seryl-[protein] + UDP-N-acetyl-alpha-D-galactosamine = a 3-O-[N-acetyl-alpha-D-galactosaminyl]-L-seryl-[protein] + UDP + H(+) [RHEA:23956]
Member: ditrans,polycis-polyprenyl diphosphate synthase [(2E,6E)-farnesyl diphosphate specific] (EC 2.5.1.87). Genes: A0A0R3S173
  n isopentenyl diphosphate + (2E,6E)-farnesyl diphosphate = a di-trans,poly-cis-polyprenyl diphosphate + n diphosphate [RHEA:53008]
Member: dolichyl-phosphate-mannose--protein mannosyltransferase (EC 2.4.1.109). Genes: A0A0R3RLV9
  a di-trans,poly-cis-dolichyl beta-D-mannosyl phosphate + L-threonyl-[protein] = 3-O-(alpha-D-mannosyl)-L-threonyl-[protein] + a di-trans,poly-cis-dolichyl phosphate + H(+) [RHEA:53396]
  a di-trans,poly-cis-dolichyl beta-D-mannosyl phosphate + L-seryl-[protein] = 3-O-(alpha-D-mannosyl)-L-seryl-[protein] + a di-trans,poly-cis-dolichyl phosphate + H(+) [RHEA:17377]
Member. Genes: A0A0R3RF81
  N(4)-(alpha-D-Man-(1->2)-alpha-D-Man-(1->2)-alpha-D-Man-(1->3)-[alpha-D-Man-(1->2)-alpha-D-Man-(1->3)-[alpha-D-Man-(1->2)-alpha-D-Man-(1->6)]-alpha-D-Man-(1->6)]-beta-D-Man-(1->4)-beta-D-GlcNAc-(1->4)-beta-D-GlcNAc)-L-asparaginyl-[protein] (N-glucan mannose isomer 9A1,2,3B1,2,3) + UDP-alpha-D-glucose = N(4)-(alpha-D-Glc-(1->3)-alpha-D-Man-(1->2)-alpha-D-Man-(1->2)-alpha-D-Man-(1->3)-[alpha-D-Man-(1->2)-alpha-D-Man-(1->3)-[alpha-D-Man-(1->2)-alpha-D-Man-(1->6)]-alpha-D-Man-(1->6)]-beta-D-Man-(1->4)-beta-D-GlcNAc-(1->4)-beta-D-GlcNAc)-L-asparaginyl-[protein] + UDP + H(+) [RHEA:61304]
Member: peptide-O-fucosyltransferase (EC 2.4.1.221). Genes: A0A0R3S0F4
  L-threonyl-[protein] + GDP-beta-L-fucose = 3-O-(alpha-L-fucosyl)-L-threonyl-[protein] + GDP + H(+) [RHEA:70491]
  L-seryl-[protein] + GDP-beta-L-fucose = 3-O-(alpha-L-fucosyl)-L-seryl-[protein] + GDP + H(+) [RHEA:63644]
Member: polyprenal reductase (EC 1.3.1.94). Genes: A0A0R3RTN9
  a di-trans,poly-cis-dolichal + NADP(+) = a di-trans,poly-cis-polyprenal + NADPH + H(+) [RHEA:80727]
Other members. Genes: A0A0R3RFQ5, A0A0R3RGQ1, A0A0R3RHX9, A0A0R3RI48, A0A0R3RIK8, A0A0R3RIR2, A0A0R3RJQ2, A0A0R3RJS5, A0A0R3RKF6, A0A0R3RKU5, A0A0R3RPC0, A0A0R3RPL2, A0A0R3RT07, A0A0R3RT08, A0A0R3RU71, A0A0R3RYH7, A0A0R3RZA6, A0A0R3S0R9, A0A0R3S1U5, A0A0R3S379, A0A0R3S466, A0A0R3S4C3, A0A158Q6R2, A0A158Q7I8, A0A158Q8B7, A0A158Q8H7
